Phosphatidylethanolamine biosynthesis in Ruminiclostridium herbifermentans

Class: Phospholipid metabolism. Proteins placed by automatic annotation (unreviewed entries).

Sub-pathway: phosphatidylethanolamine from CDP-diacylglycerol
Step 2 of 2: phosphatidylserine decarboxylase (EC 4.1.1.65). Genes: psd (EHE19_005910, A0A4U7JC51)
  a 1,2-diacyl-sn-glycero-3-phospho-L-serine + H(+) = a 1,2-diacyl-sn-glycero-3-phosphoethanolamine + CO2 [RHEA:20828]
